EMBL GEMs Nocardiopsis gilva YIM 90087: Lipids
Organism: Nocardiopsis gilva YIM 90087
5 reactions and 4 genes.
The model file names no subsystems; reactions are grouped by the subsystem or pathway that their identifiers have in BiGG, VMH, KEGG or MetaCyc, so a group may be only a fragment of its pathway.

- Acetyl-CoA + Decanoyl CoA <=> 3-Oxododecanoyl-CoA + CoA in the cytosol. Acetyl CoA C acyltransferase  decanoyl CoA (EC 2.3.1.16), encoded by WP_017620981.1.
- Acetyl-CoA + Dodecanoyl CoA n C120CoA <=> 3-Oxotetradecanoyl-CoA + CoA in the cytosol. Acetyl CoA C acyltransferase  dodecanoyl CoA, encoded by WP_017620981.1.
- O2 + 2 2-Methylbutanoyl-CoA => 2 H2O + 2 Trans-2-Methylbut-2-enoyl-CoA in the cytosol. Acyl CoA dehydrogenase  2 methylbutnoyl CoA (EC 1.3.99.2), encoded by WP_026125502.1.
- NAD+ + Decanoyl CoA <=> Trans-Dec-2-enoyl-CoA + H+ + NADH in the cytosol. Acyl CoA dehydrogenase  decanoyl CoA (EC 1.1.1, 1.3.99.3), encoded by WP_017616638.1 or WP_017618383.1.
- NAD+ + Dodecanoyl CoA n C120CoA <=> H+ + NADH + Trans Dodec 2 enoyl CoA in the cytosol. Acyl CoA dehydrogenase  dodecanoyl CoA, encoded by WP_017616638.1 or WP_017618383.1.

Genes: WP_017620981.1, WP_026125502.1, WP_017616638.1, WP_017618383.1